Peptidoglycan recycling in Pectobacterium atrosepticum SCRI1043

Class: Cell wall biogenesis. Proteins placed by automatic annotation (unreviewed entries).

Member: UDP-N-acetylmuramate L-alanyl-gamma-D-glutamyl-meso-2,6-diaminoheptanedioate ligase (EC 6.3.2.45). Genes: mpl (ECA3928, Q6D073)
  UDP-N-acetyl-alpha-D-muramate + L-alanyl-gamma-D-glutamyl-meso-2,6-diaminopimelate + ATP = UDP-N-acetyl-alpha-D-muramoyl-L-alanyl-gamma-D-glutamyl-meso-2,6-diaminopimelate + ADP + phosphate + H(+) [RHEA:29563]
